baruol biosynthesis

Organism: Brassica rapa ssp. Pekinensis
Source: ChinesecabbageCyc enzyme list, placed on PMN pathways by enzyme name (computationally predicted pathway/genome database)

Identifier: PWY-6008
Pathway class: Triterpenoid Biosynthesis
Linked pathways: (3S)-2,3-epoxy-2,3-dihydrosqualene -> epoxysqualene biosynthesis
Evidence in the reference record: experimental
References: PMID 17705488

Summary (from the reference record of this pathway):
Triterpene compounds are plant secondary metabolites that are often involved in plant defense and may also have beneficial effects when ingested by humans. They arise from numerous different cyclizations of 2,3-oxidosqualene catalyzed by various oxidosqualene cyclases (OSCs) [PMID 16581287, 17446857, 10536024]. Attempts to determine the functional specificity of members of the OSC family of enzymes in Arabidopsis led to the discovery that BARS1 produces baruol, when expressed in yeast or examined in vitro [PMID 17705488]. This compound has not yet been isolated from Arabidopsis, but it has been found in a specimen of the Maytenus blepharodes Lundell tree, collected in Panama. The identification of baruol in Arabidopsis should help to confirm the presence of this biosynthetic pathway and further characterization of BARS1 should clarify its biological importance. This enzyme also produces 22 minor triterpenes with quite different structures when it is analyzed in a heterologous system [PMID 17705488]. So, further work will also help to elucidate whether these products are generated in Arabidopsis and, if so, what role they play in plant survival.

Reactions in order:
1. (3S)-2,3-epoxy-2,3-dihydrosqualene => baruol (EC 5.4.99.57; RXN-9685)
   enzyme: baruol synthase, encoded by BRAA05G028080.3.5C

Genes (1): BRAA05G028080.3.5C
